Disease: Familial Thoracic Aortic Aneurysm 9
Species: Mus musculus
Database: Rat Genome Database disease ontology annotations
Identifier: DOID:9006654
Synonyms: AAT9; MFAP5-related condition
Parent terms: is a thoracic aortic aneurysm
Evidence codes: ISO sequence orthology

Genes annotated directly (1):
- Mfap5 (microfibrillar associated protein 5): ISO from OMIM; ISO from ClinVar PMID:25434006
